Purine catabolism in Longibaculum muris DSM 29487
Subsystem of AGORA2 Longibaculum muris DSM 29487, a genome-scale metabolic model of Longibaculum muris DSM 29487, version 2.01. It holds 8 reactions and 8 genes.
Reactions are grouped by the subsystem they have in other AGORA2 strains.

reaction | equation | compartment | EC | gene rule | PMID
5aizc decarboxylase | 5-amino-1-(5-phospho-D-ribosyl)imidazole-4-carboxylate + proton -> 5-amino-1-(5-phospho-D-ribosyl)imidazole + Carbon dioxide | cytoplasm | 4.1.1.21 | (Longibaculum_muris_DSM_29487__.RAST.CDS.849 and unknown gene) or Longibaculum_muris_DSM_29487__.RAST.CDS.849 | -
Purine-Nucleoside Phosphorylase (Deoxyadenosine) | 2-deoxyadenosine + hydrogenphosphate <-> 2-Deoxy-D-ribose 1-phosphate + Adenine | cytoplasm | 2.4.2.1 | Longibaculum_muris_DSM_29487__.RAST.CDS.486 or Longibaculum_muris_DSM_29487__.RAST.CDS.1640 or Longibaculum_muris_DSM_29487__.RAST.CDS.2168 | -
Purine-Nucleoside Phosphorylase (Deoxyguanosine) | Deoxyguanosine + hydrogenphosphate <-> 2-Deoxy-D-ribose 1-phosphate + Guanine | cytoplasm | 2.4.2.1, 2.4.2.4 | Longibaculum_muris_DSM_29487__.RAST.CDS.486 or Longibaculum_muris_DSM_29487__.RAST.CDS.1640 or Longibaculum_muris_DSM_29487__.RAST.CDS.2168 | -
Purine-Nucleoside Phosphorylase (Deoxyinosine) | Deoxyinosine + hydrogenphosphate <-> 2-Deoxy-D-ribose 1-phosphate + Hypoxanthine | cytoplasm | 2.4.2.1, 2.4.2.4 | Longibaculum_muris_DSM_29487__.RAST.CDS.486 or Longibaculum_muris_DSM_29487__.RAST.CDS.1640 or Longibaculum_muris_DSM_29487__.RAST.CDS.2168 | -
Purine-Nucleoside Phosphorylase (Inosine) | Inosine + hydrogenphosphate <-> Hypoxanthine + alpha-D-Ribose 1-phosphate | cytoplasm | 2.4.2.1, 2.4.2.15 | Longibaculum_muris_DSM_29487__.RAST.CDS.486 or Longibaculum_muris_DSM_29487__.RAST.CDS.2168 or Longibaculum_muris_DSM_29487__.RAST.CDS.1640 | -
Purine-Nucleoside Phosphorylase (Guanosine) | Guanosine + hydrogenphosphate <-> Guanine + alpha-D-Ribose 1-phosphate | cytoplasm | 2.4.2.1, 2.4.2.15 | Longibaculum_muris_DSM_29487__.RAST.CDS.486 or Longibaculum_muris_DSM_29487__.RAST.CDS.2168 or Longibaculum_muris_DSM_29487__.RAST.CDS.1640 | -
Xanthine phosphoribosyltransferase, reversible | Diphosphate + Xanthosine 5-phosphate <-> 5-Phospho-alpha-D-ribose 1-diphosphate + Xanthine | cytoplasm | 2.4.2.22, 2.4.2.8 | Longibaculum_muris_DSM_29487__.RAST.CDS.3176 or Longibaculum_muris_DSM_29487__.RAST.CDS.425 | -
Xanthine:NAD+ Oxidoreductase | Water + Nicotinamide adenine dinucleotide + Xanthine -> proton + Nicotinamide adenine dinucleotide - reduced + Urate | cytoplasm | 1.17.1.4 | Longibaculum_muris_DSM_29487__.RAST.CDS.402 and unknown gene and Longibaculum_muris_DSM_29487__.RAST.CDS.403 | -